Protein modification > phosphorylation > protein aspartate phosphatase superfamily > FCP phosphatase families
Magnolia biondii, MapMan bin assignment (PLAZA 5.0)

Identifier: 18.4.26.1
Parent bin: Protein modification > phosphorylation > protein aspartate phosphatase superfamily
Child terms with annotated genes: Protein modification > phosphorylation > protein aspartate phosphatase superfamily > FCP phosphatase families > subcluster B phosphatase (3); Protein modification > phosphorylation > protein aspartate phosphatase superfamily > FCP phosphatase families > subcluster D phosphatase (1); Protein modification > phosphorylation > protein aspartate phosphatase superfamily > FCP phosphatase families > subcluster E phosphatase (1); Protein modification > phosphorylation > protein aspartate phosphatase superfamily > FCP phosphatase families > subcluster H/CPL1-2 phosphatase (1); Protein modification > phosphorylation > protein aspartate phosphatase superfamily > FCP phosphatase families > subcluster H/CPL3-4 phosphatase (2); Protein modification > phosphorylation > protein aspartate phosphatase superfamily > FCP phosphatase families > subcluster I phosphatase (3); Protein modification > phosphorylation > protein aspartate phosphatase superfamily > FCP phosphatase families > subcluster J phosphatase (1)

Protein modification > phosphorylation > protein aspartate phosphatase superfamily > FCP phosphatase families > subcluster B phosphatase (3):
MBI07_g31016_MAGBIO MBI10_g02379_MAGBIO MBI19_g03255_MAGBIO

Protein modification > phosphorylation > protein aspartate phosphatase superfamily > FCP phosphatase families > subcluster D phosphatase (1):
- MBI06_g16568_MAGBIO

Protein modification > phosphorylation > protein aspartate phosphatase superfamily > FCP phosphatase families > subcluster E phosphatase (1):
- MBI15_g17181_MAGBIO

Protein modification > phosphorylation > protein aspartate phosphatase superfamily > FCP phosphatase families > subcluster H/CPL1-2 phosphatase (1):
MBI14_g28266_MAGBIO

Protein modification > phosphorylation > protein aspartate phosphatase superfamily > FCP phosphatase families > subcluster H/CPL3-4 phosphatase (2):
MBI07_g40344_MAGBIO, MBI14_g30965_MAGBIO

Protein modification > phosphorylation > protein aspartate phosphatase superfamily > FCP phosphatase families > subcluster I phosphatase (3):
MBI01_g14106_MAGBIO, MBI01_g14100_MAGBIO, MBI01_g14099_MAGBIO

Protein modification > phosphorylation > protein aspartate phosphatase superfamily > FCP phosphatase families > subcluster J phosphatase (1):
- MBI09_g07124_MAGBIO
